Arginine biosynthesis in Gallionella capsiferriformans ES-2

Genome GCF_000145255.1 (Betaproteobacteria); 11 of 12 orthologous groups present.

- ArgA, N-acetylglutamate synthase (COG1246; EC 2.3.1.1): GALF_RS00640 (WP_013292115.1, 440 aa)
  L-glutamate + acetyl-CoA = N-acetyl-L-glutamate + CoA + H(+)
- ArgJ, Glutamate N-acetyltransferase (ornithine transacetylase) (COG1364; EC 2.3.1.1;EC 2.3.1.35): GALF_RS01770 (WP_013292334.1, 409 aa)
  L-glutamate + acetyl-CoA = N-acetyl-L-glutamate + CoA + H(+); N(2)-acetyl-L-ornithine + L-glutamate = N-acetyl-L-glutamate + L-ornithine
- ArgB, N-acetylglutamate kinase (COG0548; EC 2.7.2.8): GALF_RS00640 (WP_013292115.1, 440 aa), GALF_RS10345 (WP_013294009.1, 294 aa)
  N-acetyl-L-glutamate + ATP = N-acetyl-L-glutamyl 5-phosphate + ADP
- ArgC, N-acetyl-gamma-glutamylphosphate reductase (COG0002; EC 1.2.1.38): GALF_RS01805 (WP_013292341.1, 342 aa)
  N-acetyl-L-glutamate 5-semialdehyde + phosphate + NADP(+) = N-acetyl-L-glutamyl 5-phosphate + NADPH + H(+)
- ArgD, Acetylornithine aminotransferase (COG4992; EC 2.6.1.11;EC 2.6.1.17): GALF_RS07530 (WP_013293473.1, 393 aa), GALF_RS09935 (WP_013293928.1, 390 aa)
  N(2)-acetyl-L-ornithine + 2-oxoglutarate = N-acetyl-L-glutamate 5-semialdehyde + L-glutamate; N-succinyl-(2S,6S)-2,6-diaminopimelate + 2-oxoglutarate = (S)-2-succinylamino-6-oxoheptanedioate + L-glutamate
- ArgE, Acetylornithine deacetylase (COG0624; EC 3.5.1.16): GALF_RS08650 (WP_013293678.1, 376 aa)
  N(2)-acetyl-L-ornithine + H2O = L-ornithine + acetate
- CarA, Carbamoylphosphate synthase small subunit (COG0505; EC 6.3.5.5): GALF_RS11240 (WP_013294185.1, 375 aa)
  hydrogencarbonate + L-glutamine + 2 ATP + H2O = carbamoyl phosphate + L-glutamate + 2 ADP + phosphate + 2 H(+)
- CarB, Carbamoylphosphate synthase large subunit (COG0458; EC 6.3.5.5): GALF_RS11235 (WP_013294184.1, 1075 aa)
  hydrogencarbonate + L-glutamine + 2 ATP + H2O = carbamoyl phosphate + L-glutamate + 2 ADP + phosphate + 2 H(+)
- ArgF, Ornithine carbamoyltransferase (COG0078; EC 2.1.3.3): GALF_RS09940 (WP_013293929.1, 311 aa)
  carbamoyl phosphate + L-ornithine = L-citrulline + phosphate + H(+)
- ArgG, Argininosuccinate synthase (COG0137; EC 6.3.4.5): GALF_RS09960 (WP_013293934.1, 407 aa)
  L-citrulline + L-aspartate + ATP = 2-(N(omega)-L-arginino)succinate + AMP + diphosphate + H(+)
- ArgH, Argininosuccinate lyase (COG0165; EC 4.3.2.1): GALF_RS12640 (WP_013294455.1, 466 aa)
  2-(N(omega)-L-arginino)succinate = fumarate + L-arginine
Not found in this genome: ArgD (COG0160)
